# Glycine, serine and threonine metabolism - Megalobrama amblycephala (Wuchang bream)
KEGG pathway mamb00260
Organism: Megalobrama amblycephala (Wuchang bream) (Eukaryotes > Animals > Fishes > Cypriniformes)
Projected from a reference pathway through KEGG orthologs, so not all of it need apply to this organism.
Class: Metabolism > Amino acid metabolism

Serine biosynthesis, glycerate-3P => serine (module M00020, complete in this genome)
1) 3-Phospho-D-glycerate <=> 3-Phosphonooxypyruvate. 3-Phospho-D-glycerate + NAD+ <=> 3-Phosphonooxypyruvate + NADH + H+ (R01513, EC 1.1.1.95). Catalysed by D-3-phosphoglycerate dehydrogenase / 2-oxoglutarate reductase: phgdh (125270724).
2) 3-Phosphonooxypyruvate <=> O-Phospho-L-serine. O-Phospho-L-serine + 2-Oxoglutarate <=> 3-Phosphonooxypyruvate + L-Glutamate (R04173, EC 2.6.1.52). Catalysed by phosphoserine aminotransferase: psat1 (125267829).
3) O-Phospho-L-serine => L-Serine. O-Phospho-L-serine + H2O <=> L-Serine + Orthophosphate (R00582, EC 3.1.3.3). Catalysed by phosphoserine phosphatase: psph (125248465).

Betaine biosynthesis, choline => betaine (module M00555, complete in this genome)
1) Choline => Betaine aldehyde. Choline + Acceptor <=> Betaine aldehyde + Reduced acceptor (R01025, EC 1.1.99.1). Catalysed by choline dehydrogenase: chdh (125280516).
2) Betaine aldehyde => Betaine. Betaine aldehyde + NAD+ + H2O <=> Betaine + NADH + 2 H+ (R02565, EC 1.2.1.8). Catalysed by aldehyde dehydrogenase family 7 member A1: aldh7a1 (125255441). Alternatively: Betaine aldehyde + NADP+ + H2O <=> Betaine + NADPH + 2 H+ (R02566, EC 1.2.1.8). Catalysed by aldehyde dehydrogenase family 7 member A1: aldh7a1.

Glycine cleavage system (module M00621, complete in this genome)
1) Glycine + Lipoylprotein <=> [Protein]-S8-aminomethyldihydrolipoyllysine + CO2 (R03425, EC 1.4.4.2). Catalysed by glycine cleavage system P protein (glycine dehydrogenase): gldc (125267579).
2) [Protein]-S8-aminomethyldihydrolipoyllysine + Tetrahydrofolate <=> Dihydrolipoylprotein + 5,10-Methylenetetrahydrofolate + Ammonia (R04125, EC 2.1.2.10). Catalysed by glycine cleavage system T protein (aminomethyltransferase): amt (125279885).
3) Dihydrolipoylprotein => Lipoylprotein. Dihydrolipoylprotein + NAD+ <=> Lipoylprotein + NADH + H+ (R03815, EC 1.8.1.4). Catalysed by dihydrolipoyl dehydrogenase: dldh (125247375).
4) From the substrate of step 2: Glycine + Tetrahydrofolate => Ammonia + 5,10-Methylenetetrahydrofolate. Glycine + Tetrahydrofolate + NAD+ <=> 5,10-Methylenetetrahydrofolate + Ammonia + CO2 + NADH + H+ (R01221, EC 1.4.1.27). Catalysed by glycine cleavage system P protein (glycine dehydrogenase): gldc; dihydrolipoyl dehydrogenase: dldh; glycine cleavage system T protein (aminomethyltransferase): amt; glycine cleavage system H protein: gcsha (125253892), gcshb (125265384).

Betaine metabolism, animals, betaine => glycine (module M00974, complete in this genome)
1) Betaine => N,N-Dimethylglycine. Betaine + L-Homocysteine <=> N,N-Dimethylglycine + L-Methionine (R02821, EC 2.1.1.5). Catalysed by betaine-homocysteine S-methyltransferase: bhmt (125252262).
2) N,N-Dimethylglycine => Sarcosine. N,N-Dimethylglycine + Tetrahydrofolate + Electron-transferring flavoprotein <=> Sarcosine + 5,10-Methylenetetrahydrofolate + Reduced electron-transferring flavoprotein (R01565, EC 1.5.8.4). Catalysed by dimethylglycine dehydrogenase: dmgdh (125252260).
3) Sarcosine => Glycine. Sarcosine + Tetrahydrofolate + Electron-transferring flavoprotein <=> Glycine + 5,10-Methylenetetrahydrofolate + Reduced electron-transferring flavoprotein (R00611, EC 1.5.8.3). Catalysed by sarcosine dehydrogenase: sardh (125257695).

Cysteine biosynthesis, homocysteine + serine => cysteine (module M00338, complete in this genome)
1) L-Serine + L-Homocysteine => L-Cystathionine. L-Serine + L-Homocysteine <=> L-Cystathionine + H2O (R01290, EC 4.2.1.22). Catalysed by cystathionine beta-synthase: cbsb (125269972), cbsa (125272285).
2) L-Cystathionine <=> L-Cysteine. L-Cystathionine + H2O <=> L-Cysteine + Ammonia + 2-Oxobutanoate (R01001, EC 4.4.1.1). Catalysed by cystathionine gamma-lyase: 125273677, 125273678.

Creatine pathway (module M00047, complete in this genome)
1) L-Arginine => Guanidinoacetate. L-Arginine + Glycine <=> L-Ornithine + Guanidinoacetate (R00565, EC 2.1.4.1). Catalysed by glycine amidinotransferase: gatm (125253751).
2) Guanidinoacetate => Creatine. S-Adenosyl-L-methionine + Guanidinoacetate <=> S-Adenosyl-L-homocysteine + Creatine (R01883, EC 2.1.1.2). Catalysed by guanidinoacetate N-methyltransferase: gamt (125256963).
3) Creatine => Phosphocreatine. ATP + Creatine <=> ADP + Phosphocreatine (R01881, EC 2.7.3.2). Catalysed by creatine kinase: ckmt1 (125247570), ckmt2a (125262489), ckmt2b (125267519), ckba (125276657), 125277773, 125277972; creatine kinase M-type: ckmb (125249647), ckma (125266391).
4) Phosphocreatine => Creatinine. Phosphocreatine <=> Creatinine + Orthophosphate (R07420). Non-enzymatic.

Betaine degradation, bacteria, betaine => pyruvate (module M00975, partly present)
1) Betaine => N,N-Dimethylglycine. Reaction R13016. No gene is listed for this step.
2) N,N-Dimethylglycine => Sarcosine. Reaction R01565 (dmgdh), as in step 2 of module M00974.
3) Sarcosine => Glycine. Sarcosine + H2O + Oxygen <=> Glycine + Formaldehyde + Hydrogen peroxide (R00610, EC 1.5.3.1). Catalysed by sarcosine oxidase / L-pipecolate oxidase: pipox (125248207).
4) Glycine <=> L-Serine. 5,10-Methylenetetrahydrofolate + Glycine + H2O <=> Tetrahydrofolate + L-Serine (R00945, EC 2.1.2.1). Catalysed by glycine hydroxymethyltransferase: shmt1 (125269395), shmt2 (125273384).
5) L-Serine => Pyruvate. L-Serine <=> Pyruvate + Ammonia (R00220, EC 4.3.1.17, 4.3.1.19). Catalysed by threonine dehydratase: 125276514; L-serine/L-threonine ammonia-lyase: sdsl (125268455).

Further reactions
  L-Threonine <=> Glycine. L-Threonine <=> Glycine + Acetaldehyde (R00751, EC 4.1.2.48). Catalysed by threonine aldolase: tha1 (125255061).
  Glycine => Glyoxylate. Glycine + H2O + Oxygen <=> Glyoxylate + Ammonia + Hydrogen peroxide (R00366, EC 1.4.3.3). Catalysed by D-amino-acid oxidase: 125266435, 125266438, 125266439.
  Glycine <=> Sarcosine. S-Adenosyl-L-methionine + Glycine <=> S-Adenosyl-L-homocysteine + Sarcosine (R00367, EC 2.1.1.20). Catalysed by glycine N-methyltransferase: gnmt (125268364).
  Glycine <=> L-2-Amino-3-oxobutanoic acid. Acetyl-CoA + Glycine <=> CoA + L-2-Amino-3-oxobutanoic acid (R00371, EC 2.3.1.29). Catalysed by glycine C-acetyltransferase: gcat (125248740).
  Aminoacetone => Methylglyoxal. Aminoacetone + H2O + Oxygen <=> Methylglyoxal + Ammonia + Hydrogen peroxide (R02529, EC 1.4.3.21, 1.4.3.4). Catalysed by monoamine oxidase: si:ch211-127i16.2 (125259020), maoa (125270123); primary-amine oxidase: aoc2 (125277774).
  Glycine <=> Glyoxylate. Glycine + 2-Oxoglutarate <=> Glyoxylate + L-Glutamate (R00372, EC 2.6.1.44). Catalysed by alanine-glyoxylate transaminase / (R)-3-amino-2-methylpropionate-pyruvate transaminase: agxt2 (125252092); alanine-glyoxylate transaminase / serine-glyoxylate transaminase / serine-pyruvate transaminase: agxtb (125250772), agxta (125273884).
  Glycine => 5-Aminolevulinate. Succinyl-CoA + Glycine <=> 5-Aminolevulinate + CoA + CO2 (R00830, EC 2.3.1.37). Catalysed by 5-aminolevulinate synthase: alas1 (125256613), alas2 (125279371).
  Glycine <=> L-Allothreonine. L-Allothreonine <=> Glycine + Acetaldehyde (R06171, EC 4.1.2.48). Catalysed by threonine aldolase: tha1.
  L-Threonine => 2-Oxobutanoate. L-Threonine <=> 2-Oxobutanoate + Ammonia (R00996, EC 4.3.1.19). Catalysed by threonine dehydratase: 125276514; L-serine/L-threonine ammonia-lyase: sdsl.
  L-Threonine => L-2-Amino-3-oxobutanoic acid. L-Threonine + NAD+ <=> L-2-Amino-3-oxobutanoic acid + NADH + H+ (R01465, EC 1.1.1.103). Catalysed by threonine 3-dehydrogenase: 125268316, tdh2 (125268801), tdh (125278941).
  L-Serine <=> Hydroxypyruvate. L-Serine + Pyruvate <=> Hydroxypyruvate + L-Alanine (R00585, EC 2.6.1.51). Catalysed by alanine-glyoxylate transaminase / serine-glyoxylate transaminase / serine-pyruvate transaminase: agxtb, agxta.
  L-Serine <=> Glycine. L-Serine + Glyoxylate <=> Hydroxypyruvate + Glycine (R00588, EC 2.6.1.45). Catalysed by alanine-glyoxylate transaminase / serine-glyoxylate transaminase / serine-pyruvate transaminase: agxtb, agxta.
  D-Serine <=> Pyruvate. D-Serine <=> Pyruvate + Ammonia (R00221, EC 4.3.1.18). Catalysed by D-serine ammonia-lyase: zgc:162816 (125256568).
  L-Serine => L-Cysteine. L-Serine + Hydrogen sulfide <=> L-Cysteine + H2O (R00891, EC 4.2.1.22). Catalysed by cystathionine beta-synthase: cbsb, cbsa.
  D-Glycerate <=> Hydroxypyruvate. D-Glycerate + NAD+ <=> Hydroxypyruvate + NADH + H+ (R01388, EC 1.1.1.81). Catalysed by glyoxylate/hydroxypyruvate reductase: grhpra (125258740), grhprb (125272601).
  D-Glycerate <=> Hydroxypyruvate. D-Glycerate + NADP+ <=> Hydroxypyruvate + NADPH + H+ (R01392, EC 1.1.1.79, 1.1.1.81). Catalysed by glyoxylate/hydroxypyruvate reductase: grhpra, grhprb.
  D-Glycerate => 2-Phospho-D-glycerate. D-Glycerate + ATP <=> 2-Phospho-D-glycerate + ADP (R08572, EC 2.7.1.165). Catalysed by glycerate 2-kinase: glyctk (125273448).
  2-Phospho-D-glycerate <=> 3-Phospho-D-glycerate (R01518, EC 5.4.2.11). Catalysed by 2,3-bisphosphoglycerate-dependent phosphoglycerate mutase: pgam2 (125253237), pgam1b (125271780), pgam1a (125277060); bisphosphoglycerate/phosphoglycerate mutase: bpgm (125247216).

Modules complete in this genome
  Serine biosynthesis, glycerate-3P => serine (M00020)
  Cysteine biosynthesis, homocysteine + serine => cysteine (M00338)
  Creatine pathway (M00047)
  Betaine biosynthesis, choline => betaine (M00555)
  Glycine cleavage system (M00621)
  Betaine metabolism, animals, betaine => glycine (M00974)
